Organism: Kosmotoga olearia TBF 19.5.1. Proteins placed by automatic annotation (unreviewed entries).

Sub-pathway: (S)-tetrahydrodipicolinate from L-aspartate
Step 1 of 4: aspartate kinase (EC 2.7.2.4). Genes: Kole_0103 (C5CHX6)
  L-aspartate + ATP = 4-phospho-L-aspartate + ADP [RHEA:23776]
Step 4 of 4: 4-hydroxy-tetrahydrodipicolinate reductase (EC 1.17.1.8). Genes: dapB (Kole_0105, C5CHX8)
  (S)-2,3,4,5-tetrahydrodipicolinate + NAD(+) + H2O = (2S,4S)-4-hydroxy-2,3,4,5-tetrahydrodipicolinate + NADH + H(+) [RHEA:35323]
  (S)-2,3,4,5-tetrahydrodipicolinate + NADP(+) + H2O = (2S,4S)-4-hydroxy-2,3,4,5-tetrahydrodipicolinate + NADPH + H(+) [RHEA:35331]

Sub-pathway: L-lysine from DL-2,6-diaminopimelate
Step 1 of 1: diaminopimelate decarboxylase (EC 4.1.1.20). Genes: lysA (Kole_0871, C5CGJ8)
  meso-2,6-diaminopimelate + H(+) = L-lysine + CO2 [RHEA:15101]

Pathway: L-lysine biosynthesis via DAP pathway (amino-acid biosynthesis) in Kosmotoga olearia TBF 19.5.1.
